MapMan bin: Redox homeostasis > ascorbate-based redox regulation > ascorbate metabolism > L-gulose and D-gluconorate biosynthesis pathways
Species: Arabidopsis thaliana
Database: MapMan bin assignment (PLAZA 5.0)
Identifier: 10.5.6.2
Parent bin: Redox homeostasis > ascorbate-based redox regulation > ascorbate metabolism
Child terms with annotated genes: Redox homeostasis > ascorbate-based redox regulation > ascorbate metabolism > L-gulose and D-gluconorate biosynthesis pathways > L-gulono-1,4-lactone oxidase (GULLO) (7)

Redox homeostasis > ascorbate-based redox regulation > ascorbate metabolism > L-gulose and D-gluconorate biosynthesis pathways > L-gulono-1,4-lactone oxidase (GULLO) (7):
- GulLO1 (D-arabinono-1,4-lactone oxidase family protein)
- GulLO2 (D-arabinono-1,4-lactone oxidase family protein)
- GulLO3 (D-arabinono-1,4-lactone oxidase family protein)
- GulLO4 (D-arabinono-1,4-lactone oxidase family protein)
- GulLO5 (D-arabinono-1,4-lactone oxidase family protein)
- GulLO6 (D-arabinono-1,4-lactone oxidase family protein)
- GulLO7 (FAD-dependent oxidoreductase family protein)
